# Ribosome biogenesis in eukaryotes - Streptomyces fodineus
KEGG pathway spun03008
Organism: Streptomyces fodineus (Prokaryotes > Bacteria > Actinomycetota > Streptomyces)
Projected from a reference pathway through KEGG orthologs, so not all of it need apply to this organism.
Class: Genetic Information Processing > Translation

[Genes]
* BFF78_13155: ribonuclease III [K03685; EC 3.1.26.3]
* BFF78_26505: oligoribonuclease [K13288; EC 3.1.-.-]
